A KEGG organism pathway
Organism: Candidatus Accumulibacter cognatus (Prokaryotes > Bacteria > Betaproteobacteria > Accumulibacter)
Derived from the reference map by orthology, which does not show that the pathway is active here.
Only part of this genome's gene assignments is listed here.

## Reaction sequence 1 (genes listed for only part of it)
(1) L-Aspartate => 4-Phospho-L-aspartate. Reaction R00480.
(2) 4-Phospho-L-aspartate => L-Aspartate 4-semialdehyde. L-Aspartate 4-semialdehyde + Orthophosphate + NADP+ <=> 4-Phospho-L-aspartate + NADPH + H+ (R02291, EC 1.2.1.11). Catalysed by aspartate-semialdehyde dehydrogenase: asd (HWD57_01155).
(3) L-Aspartate 4-semialdehyde => (2S,4S)-4-Hydroxy-2,3,4,5-tetrahydrodipicolinate. L-Aspartate 4-semialdehyde + Pyruvate <=> (2S,4S)-4-Hydroxy-2,3,4,5-tetrahydrodipicolinate + H2O (R10147, EC 4.3.3.7). Catalysed by 4-hydroxy-tetrahydrodipicolinate synthase: HWD57_02325.
(4) (2S,4S)-4-Hydroxy-2,3,4,5-tetrahydrodipicolinate => 2,3,4,5-Tetrahydrodipicolinate. 2,3,4,5-Tetrahydrodipicolinate + NAD+ + H2O <=> (2S,4S)-4-Hydroxy-2,3,4,5-tetrahydrodipicolinate + NADH + H+ (R04198, EC 1.17.1.8). Catalysed by 4-hydroxy-tetrahydrodipicolinate reductase: dapB (HWD57_02835). Alternatively: 2,3,4,5-Tetrahydrodipicolinate + NADP+ + H2O <=> (2S,4S)-4-Hydroxy-2,3,4,5-tetrahydrodipicolinate + NADPH + H+ (R04199, EC 1.17.1.8). Catalysed by 4-hydroxy-tetrahydrodipicolinate reductase: dapB.
(5) 2,3,4,5-Tetrahydrodipicolinate => N-Succinyl-2-L-amino-6-oxoheptanedioate. Succinyl-CoA + 2,3,4,5-Tetrahydrodipicolinate + H2O <=> CoA + N-Succinyl-2-L-amino-6-oxoheptanedioate (R04365, EC 2.3.1.117). Catalysed by 2,3,4,5-tetrahydropyridine-2,6-dicarboxylate N-succinyltransferase: dapD (HWD57_11190).
(6) N-Succinyl-2-L-amino-6-oxoheptanedioate <=> N-Succinyl-LL-2,6-diaminoheptanedioate. Reaction R04475.
(7) N-Succinyl-LL-2,6-diaminoheptanedioate => LL-2,6-Diaminoheptanedioate. N-Succinyl-LL-2,6-diaminoheptanedioate + H2O <=> Succinate + LL-2,6-Diaminoheptanedioate (R02734, EC 3.5.1.18). Catalysed by succinyl-diaminopimelate desuccinylase: dapE (HWD57_11200).
(8) LL-2,6-Diaminoheptanedioate <=> meso-2,6-Diaminoheptanedioate (R02735, EC 5.1.1.7). Catalysed by diaminopimelate epimerase: dapF (HWD57_16490).
(9) meso-2,6-Diaminoheptanedioate => L-Lysine. Reaction R00451.

## Further reactions
  UDP-N-acetylmuramoyl-L-alanyl-gamma-D-glutamyl-meso-2,6-diaminopimelate => UDP-N-acetylmuramoyl-L-alanyl-D-glutamyl-6-carboxy-L-lysyl-D-alanyl-D-alanine. ATP + UDP-N-acetylmuramoyl-L-alanyl-gamma-D-glutamyl-meso-2,6-diaminopimelate + D-Alanyl-D-alanine <=> ADP + Orthophosphate + UDP-N-acetylmuramoyl-L-alanyl-D-glutamyl-6-carboxy-L-lysyl-D-alanyl-D-alanine (R04617, EC 6.3.2.10). Catalysed by UDP-N-acetylmuramoyl-tripeptide--D-alanyl-D-alanine ligase: murF (HWD57_09800).

Name of this pathway: Lysine biosynthesis - Candidatus Accumulibacter cognatus
KEGG pathway acog00300
Class: Metabolism > Amino acid metabolism

## Modules complete in this genome
  Lysine biosynthesis, succinyl-DAP pathway, aspartate => lysine (M00016)
